# Ccdc88a
Organism: Rattus norvegicus (translated from human by orthology)
Evidence: text mining, prediction, high-throughput screens or automatic expansion of pathway diagrams; not curated as such by hand
Identifier: A0A8I6A5W7

Text-mined or predicted regulation:
1. Insr acts on Ccdc88a [REACH, Sparser; PMID 26378251, 26514725]
2. F2r acts on Ccdc88a [REACH; PMID 28209925]
3. Igf1r (Insulin-like growth factor 1 receptor) acts on Ccdc88a [NetworKIN; PMID 17570479]
4. Lck acts on Ccdc88a [NetworKIN; PMID 17570479]
5. Pdgfrb (Platelet-derived growth factor receptor beta) acts on Ccdc88a [Sparser; PMID 25043713]
6. Transcription factors without a cited paper, each regulates transcription of Ccdc88a: A0A8I5ZMQ8, E2f4, Egr1, Ets1, Fos, Foxa1, Hnf4a, Tal1 [PAZAR, DoRothEA confidence D]; A6IHU9 [JASPAR, PAZAR, DoRothEA confidence C]; A6IXY6, Taf1 [ENCODE-proximal]; Foxp1 [HOCOMOCO, PAZAR, DoRothEA confidence C]; Hbp1 [ReMap, DoRothEA confidence D]